Pathway: Two-component system - Pseudalkalibacillus nanhaiensis
KEGG pathway pnh02020
Organism: Pseudalkalibacillus nanhaiensis (Prokaryotes > Bacteria > Bacilli > Pseudalkalibacillus)
Projected from a reference pathway through KEGG orthologs, so not all of it need apply to this organism.
Only part of this genome's gene assignments is listed here.
Class: Environmental Information Processing > Signal transduction

Two-component signal transduction systems enable bacteria to sense, respond, and adapt to changes in their environment or in their intracellular state. Each two-component system consists of a sensor protein-histidine kinase (HK) and a response regulator (RR). In the prototypical two-component pathway, the sensor HK phosphorylates its own conserved His residue in response to a signal(s) in the environment. Subsequently, the phosphoryl group of HK is transferred onto a specific Asp residue on the RR. The activated RR can then effect changes in cellular physiology, often by regulating gene expression. Two-component pathways thus often enable cells to sense and respond to stimuli by inducing changes in transcription.

Interactions and regulation (reference wiring, genes placed by orthology)
* Orthophosphate is linked to pnpS (relation type not given).
* Bacitracin/Ramoplanin A2/Vancomycin is linked to V1497_14660 [liaS] (relation type not given).
* V1497_08385 [cheA] activates V1497_08380 [cheB] by phosphorylation.

Genes
* V1497_11315: acetyl-CoA C-acetyltransferase [K00626; EC 2.3.1.9]
* V1497_09160: 3-oxoacid CoA-transferase subunit B [K01035; EC 2.8.3.8, 2.8.3.9]
* glsA (V1497_05840): glutaminase [K01425; EC 3.5.1.2]
* glsA (V1497_07550): glutaminase [K01425; EC 3.5.1.2]
* wecB (V1497_07165): UDP-N-acetylglucosamine 2-epimerase (non-hydrolysing) [K01791; EC 5.1.3.14]
* wecB (V1497_16860): UDP-N-acetylglucosamine 2-epimerase (non-hydrolysing) [K01791; EC 5.1.3.14]
* glnA (V1497_08790): glutamine synthetase [K01915; EC 6.3.1.2]
* V1497_12260: PstS family phosphate ABC transporter substrate-binding protein [K02040]
* V1497_11300: short-chain fatty acid transporter [K02106]
* dnaA (V1497_00005): chromosomal replication initiator protein [K02313]
* flgM (V1497_16700): negative regulator of flagellin synthesis FlgM [K02398]
* V1497_18460: flagellin [K02406]
* motA (V1497_01305): (GenBank) flagellar motor stator protein MotA [K02556]
* V1497_02675: Flp family type IVb pilin [K02651]
* rpoN (V1497_16255): RNA polymerase sigma-54 factor [K03092]
* V1497_08385: chemotaxis protein CheW [K03407; EC 2.7.13.3]
* V1497_08380: protein-glutamate methylesterase/protein-glutamine glutaminase [K03412; EC 3.1.1.61, 3.5.1.44]
* csrA (V1497_16670): carbon storage regulator [K03563]
* V1497_08895: M15 family metallopeptidase [K07260; EC 3.4.17.14]
* pnpS (V1497_13845): two-component system, OmpR family, phosphate regulon sensor histidine kinase PhoR [K07636; EC 2.7.13.3]
* walK (V1497_18565): two-component system, OmpR family, sensor histidine kinase VicK [K07652; EC 2.7.13.3]
* spo0A (V1497_11680): two-component system, response regulator, stage 0 sporulation protein A [K07699]
* V1497_14660: HAMP domain-containing sensor histidine kinase [K11617; EC 2.7.13.3]
* liaF (V1497_02450): lia operon protein LiaF [K11622]
